Viral life cycle - HIV-1 - Cotesia glomerata
KEGG pathway cglo03250
Organism: Cotesia glomerata (Eukaryotes > Animals > Insects > Hymenoptera)
Derived from the reference map by orthology, which does not show that the pathway is active here.
Only part of this genome's gene assignments is listed here.
Class: Genetic Information Processing > Information processing in viruses

[Interactions and regulation (reference wiring, genes placed by orthology)]
* Hrs binds TSG101.
* Tnpo-SR binds Cpsf6.
* Cpsf6 binds Tnpo-SR.
* Ran binds emb.
* 123264718 [CDK9]/123265551 [CDK9]/123274760 [CDK9] phosphorylates Nelf-A/NELF-B/TH1 and spt4/Spt5.

[Genes]
* 123259514: furin [K01349; EC 3.4.21.75]
* 123264718: cyclin-dependent kinase 9-like [K02211; EC 2.7.11.22, 2.7.11.23]
* 123265551: cyclin-dependent kinase 9-like isoform X1 [K02211; EC 2.7.11.22, 2.7.11.23]
* 123274760: cyclin-dependent kinase 9-like [K02211; EC 2.7.11.22, 2.7.11.23]
* 123260998: E1A/CREB-binding protein [K04498; EC 2.3.1.48]
* KAT2A (123262075): histone acetyltransferase [K06062; EC 2.3.1.48]
* Ran (123264862): GTP-binding nuclear protein Ran [K07936]
* 123270665: peptidyl-prolyl cis-trans isomerase NIMA-interacting 1 [K09578; EC 5.2.1.8]
* Snr1 (123260901): SWI/SNF-related matrix-associated actin-dependent regulator of chromatin subfamily B member 1 [K11648]
* 123267695: E3 SUMO-protein ligase RanBP2 [K12172; EC 2.3.2.-]
* Hrs (123268456): hepatocyte growth factor-regulated tyrosine kinase substrate [K12182]
* TSG101 (123260726): ESCRT-I complex subunit TSG101 [K12183]
* shrb (123269317): charged multivesicular body protein 4A/B [K12194]
* Vps20 (123264680): charged multivesicular body protein 6 [K12195]
* Vps4 (123267572): vacuolar protein-sorting-associated protein 4 [K12196]
* ALiX (123275277): programmed cell death 6-interacting protein [K12200]
* emb (123260144): exportin-1 [K14290]
* 123267551: nuclear pore complex protein Nup153 [K14296]
* Cpsf6 (123271572): cleavage and polyadenylation specificity factor subunit 6/7 [K14398]
* spt4 (123265068): transcription elongation factor SPT4 [K15171]
* Spt5 (123271182): transcription elongation factor SPT5 [K15172]
* Nelf-A (123272120): negative elongation factor A [K15179]
* NELF-B (123267453): negative elongation factor B [K15180]
* TH1 (123267361): negative elongation factor C/D [K15181]
* Su(Tpl) (123266517): RNA polymerase II elongation factor ELL [K15183]
* ear (123259417): YEATS domain-containing protein 1/3 [K15187]
* Tnpo-SR (123271064): transportin-3 [K15436]
* BicD (123264438): protein bicaudal D [K18739]
* Jasper (123263334): PC4 and SFRS1-interacting protein [K25057]
